Phosphatidylethanolamine biosynthesis in Cephaloticoccus primus

Class: Phospholipid metabolism. Proteins placed by automatic annotation (unreviewed entries).

Other members. Genes: AXK11_05280 (A0A139SMV2)
